Organism: Micromonospora wenchangensis. Proteins placed by automatic annotation (unreviewed entries).

Other members. Genes: lspA (B5D80_07510, A0A246RS36)

Pathway: lipoprotein biosynthesis (signal peptide cleavage) (protein modification) in Micromonospora wenchangensis.
